Pathway: Homologous recombination - Pseudomonas glycinae
KEGG pathway pgy03440
Organism: Pseudomonas glycinae (Prokaryotes > Bacteria > other Gammaproteobacteria > Pseudomonas)
Derived from the reference map by orthology, which does not show that the pathway is active here.
Class: Genetic Information Processing > Replication and repair

Genes
- recJ (AWU82_18700): single-stranded-DNA-specific exonuclease RecJ [K07462; EC 3.1.-.-]
- recJ (AWU82_29405): single-stranded-DNA-specific exonuclease RecJ [K07462; EC 3.1.-.-]
- AWU82_17420: single-stranded DNA-binding protein [K03111]
- AWU82_06380: DNA replication and repair protein RecF [K03629]
- AWU82_18890: DNA repair protein RecO [K03584]
- AWU82_29210: DNA repair protein RecO [K03584]
- AWU82_02005: recombination protein RecR [K06187]
- recA (AWU82_04035): DNA recombination/repair protein RecA [K03553]
- AWU82_06125: DNA polymerase I [K02335; EC 2.7.7.7]
- AWU82_26040: Holliday junction branch migration protein RuvA [K03550]
- AWU82_26035: Holliday junction branch migration DNA helicase RuvB [K03551; EC 5.6.2.4]
- AWU82_26045: crossover junction endodeoxyribonuclease RuvC [K01159; EC 3.1.21.10]
- AWU82_07160: DNA helicase RecG [K03655; EC 5.6.2.4]
- recB (AWU82_20360): exodeoxyribonuclease V subunit beta [K03582; EC 3.1.11.5]
- recC (AWU82_20365): exodeoxyribonuclease V subunit gamma [K03583; EC 3.1.11.5]
- recD (AWU82_20355): exodeoxyribonuclease V subunit alpha [K03581; EC 3.1.11.5]
- AWU82_03725: DNA polymerase III subunit alpha [K02337; EC 2.7.7.7]
- AWU82_06385: DNA polymerase III subunit beta [K02338; EC 2.7.7.7]
- AWU82_01990: DNA polymerase III subunit gamma/tau [K02343; EC 2.7.7.7]
- AWU82_16930: DNA polymerase III subunit delta [K02340; EC 2.7.7.7]
- holB (AWU82_24715): DNA polymerase III subunit delta' [K02341; EC 2.7.7.7]
- AWU82_08955: 3'-5' exonuclease [K02342; EC 2.7.7.7]
- AWU82_16755: 3'-5' exonuclease [K02342; EC 2.7.7.7]
- AWU82_17890: DNA polymerase III subunit epsilon [K02342; EC 2.7.7.7]
- AWU82_18930: DNA polymerase III subunit chi [K02339; EC 2.7.7.7]
- AWU82_29165: DNA polymerase III subunit chi [K02339; EC 2.7.7.7]
- AWU82_21845: primosomal protein N' [K04066; EC 5.6.2.4]
